Fatty acid biosynthesis in Colletotrichum sublineola

Class: Lipid metabolism. Proteins placed by automatic annotation (unreviewed entries).

Member: very-long-chain (3R)-3-hydroxyacyl-CoA dehydratase (EC 4.2.1.134). Genes: CSUB01_01074 (A0A066X967), CSUB01_07913 (A0A066XTT3)
  a very-long-chain (3R)-3-hydroxyacyl-CoA = a very-long-chain (2E)-enoyl-CoA + H2O [RHEA:45812]
Member: very-long-chain 3-oxoacyl-CoA reductase (EC 1.1.1.330). Genes: CSUB01_03707 (A0A066XNW3)
  a very-long-chain (3R)-3-hydroxyacyl-CoA + NADP(+) = a very-long-chain 3-oxoacyl-CoA + NADPH + H(+) [RHEA:48680]
